Lysine biosynthesis in Candidatus Tokpelaia hoelldoblerii

Genome GCA_002005325.1 (Alphaproteobacteria); 10 of 12 orthologous groups present.

- MetL1, Aspartate kinase (COG0527; EC 2.7.2.4): BHV28_02830 (AQS41005.1, 418 aa)
- Asd, Aspartate-semialdehyde dehydrogenase (COG0136; EC 1.2.1.11): BHV28_03210 (AQS41037.1, 343 aa)
- DapA, 4-hydroxy-tetrahydrodipicolinate synthase (COG0329; EC 4.3.3.7): BHV28_12620 (AQS41947.1, 292 aa)
- DapB, 4-hydroxy-tetrahydrodipicolinate reductase (COG0289; EC 1.17.1.8): BHV28_10340 (AQS41728.1, 268 aa)
- DapD, Tetrahydrodipicolinate N-succinyltransferase (COG2171; EC 2.3.1.117): BHV28_16230 (AQS42301.1, 284 aa)
- AbgB, N-acetyldiaminopimelate deacetylase (COG1473; EC 3.5.1.47): BHV28_04560 (AQS41168.1, 386 aa), BHV28_10050 (AQS41699.1, 388 aa), BHV28_17330 (AQS42403.1, 392 aa)
- DapF, Diaminopimelate epimerase (COG0253; EC 5.1.1.7): BHV28_17250 (AQS42395.1, 281 aa)
- LysA, Diaminopimelate decarboxylase (COG0019; EC 4.1.1.20): BHV28_00480 (AQS40774.1, 370 aa), BHV28_01640 (AQS40889.1, 420 aa), BHV28_16820 (AQS42352.1, 377 aa)
- LysX, LysW-2-aminoadipate ligase (COG0189; EC 6.3.2.43): BHV28_11760 (AQS41862.1, 489 aa), BHV28_15650 (AQS42245.1, 311 aa)
- Saccharopine reductase, EC 1.5.1.10 (COG1748): BHV28_00470 (AQS40773.1, 413 aa)
Not found in this genome: ARO8 (COG1167), Lys2b (COG3320)
